Cysteine and methionine metabolism - Bradyrhizobium icense
KEGG pathway bic00270
Organism: Bradyrhizobium icense (Prokaryotes > Bacteria > Alphaproteobacteria > Bradyrhizobium)
The steps and any description are KEGG's general ones. This genome's genes are matched to them by orthology.
Class: Metabolism > Amino acid metabolism

Cysteine biosynthesis, serine => cysteine (module M00021, complete in this genome)
Step 1: L-Serine <=> O-Acetyl-L-serine. L-Serine + Acetyl-CoA <=> O-Acetyl-L-serine + CoA (R00586, EC 2.3.1.30). Catalysed by serine O-acetyltransferase: LMTR13_04070, LMTR13_09880, LMTR13_16105.
Step 2: O-Acetyl-L-serine + Hydrogen sulfide => L-Cysteine. O-Acetyl-L-serine + Hydrogen sulfide <=> L-Cysteine + Acetate (R00897, EC 2.5.1.47). Catalysed by cysteine synthase: LMTR13_24295.

Methionine biosynthesis, aspartate => homoserine => methionine (module M00017, partly present)
Step 1: L-Aspartate => 4-Phospho-L-aspartate. ATP + L-Aspartate <=> ADP + 4-Phospho-L-aspartate (R00480, EC 2.7.2.4). Catalysed by aspartate kinase: LMTR13_01575, LMTR13_06390.
Step 2: 4-Phospho-L-aspartate => L-Aspartate 4-semialdehyde. L-Aspartate 4-semialdehyde + Orthophosphate + NADP+ <=> 4-Phospho-L-aspartate + NADPH + H+ (R02291, EC 1.2.1.11). Catalysed by aspartate-semialdehyde dehydrogenase: LMTR13_19680, LMTR13_37915.
Step 3: L-Aspartate 4-semialdehyde <=> L-Homoserine. L-Homoserine + NAD+ <=> L-Aspartate 4-semialdehyde + NADH + H+ (R01773, EC 1.1.1.3). Catalysed by homoserine dehydrogenase: LMTR13_21275. Alternatively: L-Homoserine + NADP+ <=> L-Aspartate 4-semialdehyde + NADPH + H+ (R01775, EC 1.1.1.3). Catalysed by homoserine dehydrogenase: LMTR13_21275.
Step 4: L-Homoserine <=> O-Succinyl-L-homoserine. Succinyl-CoA + L-Homoserine <=> CoA + O-Succinyl-L-homoserine (R01777, EC 2.3.1.46). Catalysed by homoserine O-acetyltransferase/O-succinyltransferase: LMTR13_29740, LMTR13_34550.
Step 5: O-Succinyl-L-homoserine => L-Cystathionine. Reaction R03260. No gene is listed for this step.
Step 6: From the product of step 3: L-Homoserine => O-Phospho-L-homoserine. Reaction R01771. No gene is listed for this step.
Step 7: O-Phospho-L-homoserine => L-Cystathionine. Reaction R13363. No gene is listed for this step.
Step 8: L-Cystathionine => L-Homocysteine. L-Cystathionine + H2O <=> L-Homocysteine + Ammonia + Pyruvate (R01286, EC 4.4.1.13). Catalysed by cysteine-S-conjugate beta-lyase: LMTR13_20710.
Step 9: L-Homocysteine => L-Methionine. 5-Methyltetrahydrofolate + L-Homocysteine <=> Tetrahydrofolate + L-Methionine (R00946, EC 2.1.1.13). Catalysed by 5-methyltetrahydrofolate--homocysteine methyltransferase: LMTR13_35370. Alternatively: 5-Methyltetrahydropteroyltri-L-glutamate + L-Homocysteine <=> Tetrahydropteroyltri-L-glutamate + L-Methionine (R04405, EC 2.1.1.14). Catalysed by 5-methyltetrahydropteroyltriglutamate--homocysteine methyltransferase: LMTR13_04145, LMTR13_16005, LMTR13_25075, LMTR13_27325, LMTR13_32100.

Methionine degradation (module M00035, partly present)
Step 1: L-Methionine => S-Adenosyl-L-methionine. Orthophosphate + Diphosphate + S-Adenosyl-L-methionine <=> ATP + L-Methionine + H2O (R00177, EC 2.5.1.6). Catalysed by S-adenosylmethionine synthetase: LMTR13_11005, LMTR13_25380.
Step 2: S-Adenosyl-L-methionine => S-Adenosyl-L-homocysteine. Reaction R04858. No gene is listed for this step.
Step 3: S-Adenosyl-L-homocysteine => L-Homocysteine. S-Adenosyl-L-homocysteine + H2O <=> Adenosine + L-Homocysteine (R00192, EC 3.13.2.1). Catalysed by adenosylhomocysteinase: LMTR13_11010.
Step 4: L-Serine + L-Homocysteine => L-Cystathionine. Reaction R01290. No gene is listed for this step.

Further reactions
  5-Methylthio-D-ribose => S-Methyl-5-thio-D-ribose 1-phosphate. ATP + 5-Methylthio-D-ribose <=> ADP + S-Methyl-5-thio-D-ribose 1-phosphate (R04143, EC 2.7.1.100). Catalysed by 5-methylthioribose kinase: LMTR13_18830.
  5'-Methylthioadenosine => S-Methyl-5-thio-D-ribose 1-phosphate. 5'-Methylthioadenosine + Orthophosphate <=> Adenine + S-Methyl-5-thio-D-ribose 1-phosphate (R01402, EC 2.4.2.28). Catalysed by 5'-methylthioadenosine phosphorylase: LMTR13_10620; purine-nucleoside/S-methyl-5'-thioadenosine phosphorylase / adenosine deaminase: LMTR13_33030.
  S-Methyl-5-thio-D-ribose 1-phosphate <=> S-Methyl-5-thio-D-ribulose 1-phosphate (R04420, EC 5.3.1.23). Catalysed by methylthioribose-1-phosphate isomerase: LMTR13_10625.
  L-Methionine => Methanethiol. L-Methionine + H2O <=> Methanethiol + Ammonia + 2-Oxobutanoate (R00654, EC 4.4.1.11). Catalysed by methionine-gamma-lyase: LMTR13_13760.
  Methanethiol => L-Methionine. O-Acetyl-L-homoserine + Methanethiol <=> L-Methionine + Acetate (R00651, EC 2.5.1.49). Catalysed by O-acetylhomoserine (thiol)-lyase: LMTR13_18540, LMTR13_29590.
  S-Adenosyl-L-methionine => N-Acyl-L-homoserine lactone + 5'-Methylthioadenosine. Acyl-[acyl-carrier protein] + S-Adenosyl-L-methionine <=> Acyl-carrier protein + 5'-Methylthioadenosine + N-Acyl-L-homoserine lactone (R08940, EC 2.3.1.184). Catalysed by acyl homoserine lactone synthase: LMTR13_23840.
  L-Homoserine => O-Acetyl-L-homoserine. Acetyl-CoA + L-Homoserine <=> CoA + O-Acetyl-L-homoserine (R01776, EC 2.3.1.31). Catalysed by homoserine O-acetyltransferase/O-succinyltransferase: LMTR13_29740, LMTR13_34550.
  O-Acetyl-L-homoserine => L-Homocysteine. O-Acetyl-L-homoserine + Hydrogen sulfide <=> L-Homocysteine + Acetate (R01287, EC 2.5.1.49). Catalysed by O-acetylhomoserine (thiol)-lyase: LMTR13_18540, LMTR13_29590.
  O-Acetyl-L-homoserine => L-Homocysteine. O-Acetyl-L-homoserine + Thiosulfate + Thioredoxin + H+ <=> L-Homocysteine + Sulfite + Thioredoxin disulfide + Acetate (R02026). Catalysed by O-acetylhomoserine (thiol)-lyase: LMTR13_18540, LMTR13_29590.
  2-Oxobutanoate <=> (S)-2-Aminobutanoate. (S)-2-Aminobutanoate + 2-Oxoglutarate <=> 2-Oxobutanoate + L-Glutamate (R10991, EC 2.6.1.42). Catalysed by branched-chain amino acid aminotransferase: LMTR13_33090, LMTR13_33095.
  (S)-2-Aminobutanoate => gamma-L-Glutamyl-L-2-aminobutyrate. ATP + L-Glutamate + (S)-2-Aminobutanoate <=> ADP + Orthophosphate + gamma-L-Glutamyl-L-2-aminobutyrate (R10993, EC 6.3.2.2). Catalysed by glutamate---cysteine ligase: LMTR13_36060.
  gamma-L-Glutamyl-L-2-aminobutyrate => Ophthalmate. ATP + gamma-L-Glutamyl-L-2-aminobutyrate + Glycine <=> ADP + Orthophosphate + Ophthalmate (R10994, EC 6.3.2.3). Catalysed by glutathione synthase: LMTR13_00160.
  O-Succinyl-L-homoserine => L-Homocysteine. O-Succinyl-L-homoserine + Hydrogen sulfide <=> L-Homocysteine + Succinate (R01288, EC 2.5.1.-). Catalysed by O-succinylhomoserine sulfhydrylase: LMTR13_36195.
  L-Cysteine <=> Pyruvate. L-Cysteine + H2O <=> Hydrogen sulfide + Pyruvate + Ammonia (R00782, EC 4.4.1.13). Catalysed by cysteine-S-conjugate beta-lyase: LMTR13_20710.
  3-Sulfino-L-alanine => 3-Sulfinylpyruvate. 3-Sulfino-L-alanine + 2-Oxoglutarate <=> 3-Sulfinylpyruvate + L-Glutamate (R02619, EC 2.6.1.1). Catalysed by aspartate aminotransferase: LMTR13_25020, LMTR13_25100, LMTR13_32825.
  Mercaptopyruvate => Pyruvate. Mercaptopyruvate + Thioredoxin <=> Hydrogen sulfide + Pyruvate + Thioredoxin disulfide (R03105, EC 2.8.1.2). Catalysed by thiosulfate/3-mercaptopyruvate sulfurtransferase: LMTR13_01450, sseA (LMTR13_06935), LMTR13_15360.
  L-Cysteine <=> Mercaptopyruvate. L-Cysteine + 2-Oxoglutarate <=> Mercaptopyruvate + Glutamate (R00896, EC 2.6.1.1). Catalysed by aspartate aminotransferase: LMTR13_25020, LMTR13_25100, LMTR13_32825.
  L-Cysteate <=> 3-Sulfopyruvate. L-Cysteate + 2-Oxoglutarate <=> 3-Sulfopyruvate + L-Glutamate (R02433, EC 2.6.1.1). Catalysed by aspartate aminotransferase: LMTR13_25020, LMTR13_25100, LMTR13_32825.
  L-Cystine => Thiocysteine. L-Cystine + H2O <=> Pyruvate + Ammonia + Thiocysteine (R02408, EC 4.4.1.13). Catalysed by cysteine-S-conjugate beta-lyase: LMTR13_20710.
  O-Phospho-L-serine <=> 3-Phosphonooxypyruvate. O-Phospho-L-serine + 2-Oxoglutarate <=> 3-Phosphonooxypyruvate + L-Glutamate (R04173, EC 2.6.1.52). Catalysed by phosphoserine aminotransferase: LMTR13_32740.
  3-Phosphonooxypyruvate <=> 3-Phospho-D-glycerate. 3-Phospho-D-glycerate + NAD+ <=> 3-Phosphonooxypyruvate + NADH + H+ (R01513, EC 1.1.1.95). Catalysed by D-3-phosphoglycerate dehydrogenase / 2-oxoglutarate reductase: LMTR13_13165, LMTR13_17455, LMTR13_20035, LMTR13_28720, LMTR13_31320, LMTR13_32635, LMTR13_32735.
  O-Phospho-L-serine => L-Cysteine. O-Phospho-L-serine + Hydrogen sulfide <=> L-Cysteine + Orthophosphate (R07274, EC 2.5.1.47). Catalysed by cysteine synthase: LMTR13_24295.
  1-Aminocyclopropane-1-carboxylate => 2-Oxobutanoate. 1-Aminocyclopropane-1-carboxylate + H2O <=> 2-Oxobutanoate + Ammonia (R00997, EC 3.5.99.7). Catalysed by 1-aminocyclopropane-1-carboxylate deaminase: LMTR13_36925.
  (2R)-3-Sulfolactate <=> 3-Sulfopyruvate. (2R)-3-Sulfolactate + NAD+ <=> 3-Sulfopyruvate + NADH + H+ (R07136, EC 1.1.1.37). Catalysed by malate dehydrogenase: LMTR13_37670.

Other genes on the map
  LMTR13_19710: cysteine synthase
  LMTR13_20685: cysteine synthase

Modules complete in this genome
  Cysteine biosynthesis, serine => cysteine (M00021)
